# Glycerolipid metabolism - Klebsiella africana
KEGG pathway kar00561
Organism: Klebsiella africana (Prokaryotes > Bacteria > Enterobacteria > Klebsiella)
The steps and any description are KEGG's general ones. This genome's genes are matched to them by orthology.
Class: Metabolism > Lipid metabolism

Reactions
  sn-Glycerol 3-phosphate => 1-Acyl-sn-glycerol 3-phosphate. sn-Glycerol 3-phosphate + Acyl-CoA <=> 1-Acyl-sn-glycerol 3-phosphate + CoA (R00851, EC 2.3.1.15). Catalysed by glycerol-3-phosphate O-acyltransferase: plsB (LGL98_23535).
  1-Acyl-sn-glycerol 3-phosphate => Phosphatidate. Phosphatidate + CoA <=> 1-Acyl-sn-glycerol 3-phosphate + Acyl-CoA (R02241, EC 2.3.1.51). Catalysed by 1-acyl-sn-glycerol-3-phosphate acyltransferase: plsC (LGL98_03535).
  Glycerol => sn-Glycerol 3-phosphate. ATP + Glycerol <=> ADP + sn-Glycerol 3-phosphate (R00847, EC 2.7.1.30). Catalysed by glycerol kinase: glpK (LGL98_00480), LGL98_18355.
  Acyl phosphate + sn-Glycerol 3-phosphate => 1-Acyl-sn-glycerol 3-phosphate. Acyl phosphate + sn-Glycerol 3-phosphate <=> 1-Acyl-sn-glycerol 3-phosphate + Orthophosphate (R12241, EC 2.3.1.275). Catalysed by acyl phosphate:glycerol-3-phosphate acyltransferase: plsY (LGL98_03390).
  1,2-Diacyl-sn-glycerol => Phosphatidate. ATP + 1,2-Diacyl-sn-glycerol <=> ADP + Phosphatidate (R02240, EC 2.7.1.107). Catalysed by diacylglycerol kinase (ATP): LGL98_23530.
  Digalactosyl-diacylglycerol => 1,2-Diacyl-3-beta-D-galactosyl-sn-glycerol. Digalactosyl-diacylglycerol + H2O <=> 1,2-Diacyl-3-beta-D-galactosyl-sn-glycerol + D-Galactose (R04470, EC 3.2.1.22). Catalysed by alpha-galactosidase: LGL98_23150; alpha-galactosidase: LGL98_24650.
  Glycerol <=> Glycerone. Glycerol + NAD+ <=> Glycerone + NADH + H+ (R01034, EC 1.1.1.6). Catalysed by glycerol dehydrogenase: LGL98_03190, LGL98_24470.
  Glycerone => Glycerone phosphate. Phosphoenolpyruvate + Glycerone <=> Pyruvate + Glycerone phosphate (R01012, EC 2.7.1.121). Catalysed by phosphoenolpyruvate---glycerone phosphotransferase subunit DhaK: dhaK (LGL98_03180); phosphoenolpyruvate---glycerone phosphotransferase subunit DhaL: dhaL (LGL98_03175); phosphoenolpyruvate---glycerone phosphotransferase subunit DhaM: dhaM (LGL98_03170).
  D-Glycerate => 2-Phospho-D-glycerate. D-Glycerate + ATP <=> 2-Phospho-D-glycerate + ADP (R08572, EC 2.7.1.165). Catalysed by glycerate 2-kinase: garK (LGL98_02960), LGL98_04930, LGL98_12730; glycerate 2-kinase: LGL98_14710.
  Glycerol <=> D-Glyceraldehyde. Glycerol + NADP+ <=> D-Glyceraldehyde + NADPH + H+ (R01041, EC 1.1.1.2). Catalysed by alcohol dehydrogenase (NADP+): LGL98_00410.
  Glycerol => 3-Hydroxypropanal. Glycerol <=> 3-Hydroxypropanal + H2O (R01047, EC 4.2.1.30). Catalysed by glycerol dehydratase large subunit: LGL98_03220; glycerol dehydratase medium subunit: LGL98_03225; glycerol dehydratase small subunit: LGL98_03230.
  3-Hydroxypropanal => Propane-1,3-diol. Propane-1,3-diol + NAD+ <=> 3-Hydroxypropanal + NADH + H+ (R03119, EC 1.1.1.202). Catalysed by 1,3-propanediol dehydrogenase: dhaT (LGL98_03210).
  Acyl-[acyl-carrier protein] => Acyl phosphate. Acyl-[acyl-carrier protein] + Orthophosphate <=> Acyl phosphate + Acyl-carrier protein (R12240, EC 2.3.1.274). Catalysed by phosphate acyltransferase: plsX (LGL98_15795).
